Glyoxylate and dicarboxylate metabolism in Fictibacillus enclensis NIO 1003
Subsystem of EMBL GEMs Fictibacillus enclensis NIO 1003, a genome-scale metabolic model of Fictibacillus enclensis NIO 1003. It holds 4 reactions and 7 genes.
The model file names no subsystems; reactions are grouped by the subsystem or pathway that their identifiers have in BiGG, VMH, KEGG or MetaCyc, so a group may be only a fragment of its pathway.

reaction | equation | compartment | EC | gene rule | PMID
Glycolate oxidase | Glycolate + O2 => Glyoxylate + Hydrogen peroxide | cytosol | 1.1.3.15 | WP_061971487.1 or (WP_061970214.1 and WP_061970216.1 and WP_082635729.1) | -
Glyoxylate oxidase | Glyoxylate + H2O + NAD+ => 2 H+ + NADH + Oxalate | cytosol | - | WP_061967196.1 | -
Glyoxylate dehydrogenase | Glyoxylate + H2O + O2 => H+ + Hydrogen peroxide + Oxalate | cytosol | 1.2.3.5 | WP_061973282.1 | -
Glycine oxidase | Glycine + H2O + O2 => Glyoxylate + Hydrogen peroxide + Ammonium | cytosol | 1.4.3.19, 1.4.3.3 | WP_061967491.1 | -